Regulation of FZD by ubiquitination

Organism: Danio rerio
Source: Reactome R-DRE-4641263

Inferred computationally, by protein orthology, from the curated human pathway; names of forms and residue numbers follow that pathway's proteins.

References, PMID: 20495530, 22575959, 22965053, 22617469, 17908284, 23058807

Part of: TCF dependent signaling in response to WNT

Steps in order, forming a cycle whose starting point here is arbitrary:

1. USP8 deubiquitinates FZD to potentiate WNT signaling
N4GlycoAsn-PalmS-WNT3A:ub-FZD:LRP5/6 [plasma membrane] + H2O [cytosol] → N4GlycoAsn-PalmS-WNT3A:FZD:LRP5/6 [plasma membrane] + ubiquitin [cytosol]
Catalysed by: USP8 [cytosol], cysteine-type deubiquitinase activity (EC 3.4.19.12)
Where:
  N4GlycoAsn-PalmS-WNT3A:ub-FZD:LRP5/6 = complex of N4GlycoAsn-PalmS WNT3A, ub-FZD, LRP5/6
  N4GlycoAsn-PalmS WNT3A: with N4-glycosyl-L-asparagine, O-palmitoleyl-L-serine at 209
  ub-FZD = any of ub-FZD5, ub-FZD6, ub-FZD8 (fzd8a)
  ub-FZD5: with ubiquitinylated lysine
  ub-FZD6: with ubiquitinylated lysine
  ub-FZD8 (fzd8a): with ubiquitinylated lysine
  LRP5/6 = any of LRP6, LRP5
  N4GlycoAsn-PalmS-WNT3A:FZD:LRP5/6 = complex of FZD, N4GlycoAsn-PalmS WNT3A, LRP5/6
  FZD = any of fzd8a, FZD5, FZD6
  ubiquitin = any of RPS27A(1-76), ubc(1-76), UBB(1-76) (uba52), UBB(77-152) (uba52), UBB(153-228) (uba52), ubb(1-76)
References, PMID: 20495530
Followed by: step 2

2. ZNRF3,RNF43 binds the FZD:LRP5/6 receptor complex
N4GlycoAsn-PalmS-WNT3A:FZD:LRP5/6 + Homologues of ZNRF3 → N4GlycoAsn-PalmS-WNT3A:FZD:LRP5/6:ZNRF3/RNF43
Takes place in: plasma membrane
Where:
  Homologues of ZNRF3 = any of ZNRF3, kremen1(1-936)
  N4GlycoAsn-PalmS-WNT3A:FZD:LRP5/6:ZNRF3/RNF43 = complex of N4GlycoAsn-PalmS-WNT3A:FZD:LRP5/6, Homologues of ZNRF3
References, PMID: 23847203, 20495530, 22575959
Followed by: step 3

3. ZNRF3 ubiquitinates FZD to promote its downregulation
ubiquitin [cytosol] + N4GlycoAsn-PalmS-WNT3A:FZD:LRP5/6:ZNRF3/RNF43 [plasma membrane] → N4GlycoAsn-PalmS-WNT3A:ub-FZD:LRP5/6:ZNRF3/RNF43 [plasma membrane]
Catalysed by: N4GlycoAsn-PalmS-WNT3A:FZD:LRP5/6:ZNRF3/RNF43 [plasma membrane], ubiquitin protein ligase activity (EC 2.3.2.-)
Where:
  N4GlycoAsn-PalmS-WNT3A:ub-FZD:LRP5/6:ZNRF3/RNF43 = complex of Homologues of ZNRF3, N4GlycoAsn-PalmS WNT3A, LRP5/6, ub-FZD
References, PMID: 23847203, 20495530, 22575959
Followed by: step 1

4. RSPOs bind LGRs
RSPO [extracellular region] + rtn4r [plasma membrane] → RSPO:LGR [plasma membrane]
Where:
  RSPO = any of RSPO1, RSPO2, RSPO3, RSPO4
  RSPO:LGR = complex of RSPO, rtn4r
References, PMID: 17804805, 16357527, 21693646, 22575959, 21727895, 17400545, 16109882, 21909076
Followed by: step 5

5. RSPO:LGR binds ZNRF3
Homologues of ZNRF3 + RSPO:LGR → RSPO:LGR:ZNRF3,RNF43
Takes place in: plasma membrane
Where:
  RSPO:LGR:ZNRF3,RNF43 = complex of Homologues of ZNRF3, RSPO:LGR
References, PMID: 22575959
Followed by: step 6

6. ZNRF3 autoubiquitinates to promote its internalization
ubiquitin [cytosol] + RSPO:LGR:ZNRF3,RNF43 [plasma membrane] → RSPO:LGR:ub-ZNRF3,RNF43 [plasma membrane]
Catalysed by: RSPO:LGR:ZNRF3,RNF43 [plasma membrane], ubiquitin protein ligase activity (EC 2.3.2.-)
Where:
  RSPO:LGR:ub-ZNRF3,RNF43 = complex of RSPO, Homologues of ub-ZNRF3, rtn4r
  Homologues of ub-ZNRF3 = any of ub-ZNRF3, kremen1(56-936) {ubiquitinylated lysine}
  ub-ZNRF3: with ubiquitinylated lysine
References, PMID: 22575959

Members (18): A0A0N4SUD2, A0A8M9P169, fzd5, fzd6, fzd8a, kremen1, lrp5, lrp6, rps27a, rspo1, rspo2, rspo3, rspo4, rtn4r, uba52, ubc, wnt3a, znrf3